Hydrogen sulfide biosynthesis in Flavobacterium arcticum

Class: Sulfur metabolism. Proteins placed by automatic annotation (unreviewed entries).

Sub-pathway: sulfite from sulfate
Step 2 of 3: adenylyl-sulfate kinase (EC 2.7.1.25). Genes: cysC (DVK85_02545, A0A345H9A3)
  adenosine 5'-phosphosulfate + ATP = 3'-phosphoadenylyl sulfate + ADP + H(+) [RHEA:24152]
